UDP-N-acetyl-alpha-D-glucosamine biosynthesis in Oceanobacillus bengalensis

Class: Nucleotide-sugar biosynthesis. Proteins placed by automatic annotation (unreviewed entries).

Sub-pathway: UDP-N-acetyl-alpha-D-glucosamine from N-acetyl-alpha-D-glucosamine 1-phosphate
Step 1 of 1: UDP-N-acetylglucosamine diphosphorylase (EC 2.7.7.23); glucosamine-1-phosphate N-acetyltransferase (EC 2.3.1.157). Genes: glmU (D8M05_15245, A0A494YUC5)
  N-acetyl-alpha-D-glucosamine 1-phosphate + UTP + H(+) = UDP-N-acetyl-alpha-D-glucosamine + diphosphate [RHEA:13509]
  alpha-D-glucosamine 1-phosphate + acetyl-CoA = N-acetyl-alpha-D-glucosamine 1-phosphate + CoA + H(+) [RHEA:13725]
